Proteasome - Streptomyces spongiicola
KEGG pathway sspo03050
Organism: Streptomyces spongiicola (Prokaryotes > Bacteria > Actinomycetota > Streptomyces)
Derived from the reference map by orthology, which does not show that the pathway is active here.
Class: Genetic Information Processing > Folding, sorting and degradation

Genes:
arc (DDQ41_01730): proteasome ATPase [K13527]
prcA (DDQ41_01705): proteasome subunit alpha [K03432; EC 3.4.25.1]
prcB (DDQ41_01710): proteasome subunit beta [K03433; EC 3.4.25.1]
